Organism: Gynuella sunshinyii YC6258. Proteins placed by automatic annotation (unreviewed entries).

Sub-pathway: 1,4-dihydroxy-2-naphthoate from chorismate
Step 2 of 7: 2-succinyl-5-enolpyruvyl-6-hydroxy-3-cyclohexene-1-carboxylic-acid synthase (EC 2.2.1.9). Genes: menD (YC6258_05120, A0A0C5VCT6)
  isochorismate + 2-oxoglutarate + H(+) = 5-enolpyruvoyl-6-hydroxy-2-succinyl-cyclohex-3-ene-1-carboxylate + CO2 [RHEA:25593]
Step 6 of 7: 1,4-dihydroxy-2-naphthoyl-CoA synthase (EC 4.1.3.36). Genes: menB (YC6258_05118, A0A0C5VV19)
  2-succinylbenzoyl-CoA + H(+) = 1,4-dihydroxy-2-naphthoyl-CoA + H2O [RHEA:26562]

Pathway: 1,4-dihydroxy-2-naphthoate biosynthesis (quinol/quinone metabolism) in Gynuella sunshinyii YC6258.
